One subsystem of AGORA2 Flavonifractor plautii ERR2221213, a genome-scale metabolic model of Flavonifractor plautii ERR2221213, version 2.01: 4 reactions and 4 genes.

- ATP + GTP → AMP + Guanosine 3-diphosphate 5-triphosphate + H+ in the cytosol. GTP diphosphokinase (EC 2.7.6.5), encoded by ERR2221213.contigs.RAST.CDS.2004.
- H2O + NMN → phosphate + N-Ribosylnicotinamide in the cytosol. 5-Nucleotidase (dTMP) (EC 3.1.3.35, 3.1.3.5, 3.1.3.89), encoded by ERR2221213.contigs.RAST.CDS.341 or ERR2221213.contigs.RAST.CDS.3895.
- ATP + Riboflavin → ADP + FMN + H+ in the cytosol. Riboflavin Kinase (EC 2.7.1.26), encoded by ERR2221213.contigs.RAST.CDS.986 and ERR2221213.contigs.RAST.CDS.986.
- ATP + FMN + H+ → FAD + Diphosphate in the cytosol. FMN Adenylyltransferase (EC 2.7.7.2), encoded by ERR2221213.contigs.RAST.CDS.986 and ERR2221213.contigs.RAST.CDS.986.

Genes: ERR2221213.contigs.RAST.CDS.986, ERR2221213.contigs.RAST.CDS.2004, ERR2221213.contigs.RAST.CDS.341, ERR2221213.contigs.RAST.CDS.3895

Subsystem: Vitamin B2 metabolism